Target: GJB4
Organism: Homo sapiens
Evidence: text mining, prediction, high-throughput screens or automatic expansion of pathway diagrams; not curated as such by hand
Identifier: Q9NTQ9
Protein name: Gap junction beta-4 protein

Text-mined or predicted regulation:
1. Transcription factors without a cited paper, each regulates transcription of GJB4: BATF, BCL11A, CTCF, EBF1, EP300, IRF4, MEF2A, NFKB1, PAX5, PBX3, POU2F2, RAD21, SMC3, SP1, SPI1, SRF, TCF12, ZEB1, ZNF143 [ENCODE-distal]

Intercellular roles and location: cell surface, gap junction, intracellular, peripheral, plasma membrane, receptor, transmembrane